Tetrahydrobiopterin metabolism in Streptococcus pneumoniae 70585
Subsystem of AGORA2 Streptococcus pneumoniae 70585, a genome-scale metabolic model of Streptococcus pneumoniae 70585, version 2.01. It holds 3 reactions and 2 genes.

- 6,7-dihydrobiopterin + H+ + NADH -> NAD+ + 5,6,7,8-tetrahydrobiopterin in the cytosol. 6, 7-Dihydropteridine Reductase (EC 1.5.1.34), encoded by SP70585_RS03355.
- GTP + H2O -> 7,8-dihydroneopterin 3-triphosphate(4-) + Formate + H+ in the cytosol. GTP Cyclohydrolase I (EC 3.5.4.16), encoded by 488221.3.357_1.peg.
- 6,7-dihydrobiopterin + H+ + NADPH -> NADP+ + 5,6,7,8-tetrahydrobiopterin in the cytosol. NADPH:6, 7-Dihydropteridine Oxidoreductase Ec:1.5.1.34, encoded by SP70585_RS03355.

Genes: SP70585_RS03355, 488221.3.357_1.peg